CTP biosynthesis via de novo pathway in Billgrantia montanilacus

Class: Pyrimidine metabolism. Proteins placed by automatic annotation (unreviewed entries).

Sub-pathway: UDP from UMP (UMPK route)
Step 1 of 1: UMP kinase (EC 2.7.4.22). Genes: pyrH (DU505_11510, A0A368TY60)
  UMP + ATP = UDP + ADP [RHEA:24400]

Sub-pathway: CTP from UDP
Step 2 of 2: CTP synthase (glutamine hydrolyzing) (EC 6.3.4.2). Genes: pyrG (DU505_11770, A0A368TXY0)
  UTP + L-glutamine + ATP + H2O = CTP + L-glutamate + ADP + phosphate + 2 H(+) [RHEA:26426]
  UTP + NH4(+) + ATP = CTP + ADP + phosphate + 2 H(+) [RHEA:16597]
  L-glutamine + H2O = L-glutamate + NH4(+) [RHEA:15889]
